2-oxoglutarate decarboxylation to succinyl-CoA

Organism: Oropetium thomaeum
Source: OthomaeumCyc enzyme list, placed on PMN pathways by enzyme name (computationally predicted pathway/genome database)

Identifier: PWY-5084
Synonyms: 2-oxoglutarate dehydrogenase complex; 2-ketoglutarate dehydrogenase complex; 2-oxoglutarate dehydrogenase system; 2-ketoglutarate dehydrogenase system; α-ketoglutarate dehydrogenase system
Pathway class: Respiration
Evidence in the reference record: experimental

Summary (from the reference record of this pathway):
General Information: 2-oxo acid dehydrogenase complexes convert 2-oxo acids to the corresponding acyl-CoA derivatives and produce NADH and CO2 in an irreversible reaction. Five members of this family are known at present, including the pyruvate decarboxylase complex (PDHC, see pyruvate decarboxylation to acetyl CoA), the α-ketoglutarate dehydrogenase complex (OGDHC; this pathway) and the glycine decarboxylase complex (GDHC; see photorespiration). They all function at strategic points in (usually aerobic) catabolic pathways and are subject to stringent control [PMID 9655933]. With the exception of GDHC, the 2-oxo acid dehydrogenase complexes share a common structure. They consist of three main components, namely a 2-oxo acid dehydrogenase (E1), a dihydrolipoamide acyltransferase (E2), and dihydrolipoamide dehydrogenase (E3). In mitochondria, the E1 component is a heterodimer composed of two subunits. E1, which contains a thiamin diphosphate cofactor, catalyzes the binding of the 2-oxo acid to the lipoyl group of E2, which then transfers an acyl group (the nature of the acyl group depends on the particular enzyme) to coenzyme A, forming an acyl-CoA, while reducing the lipoyl group to dihydrolipoyl. E3 then transfers the protons to NAD+, forming NADH and restoring the dihydrolipoyllysine group back to lipoyllysine. The pathway illustrated here presents the reactions catalyzed by the α-ketoglutarate dehydrogenase complex, a key enzyme of the TCA cycle II (plants and fungi). These reactions are summarized by the general reaction 2-oxoglutarate + coenzyme A + NAD+ → succinyl-CoA + CO2 + NADH.

Reaction steps:
1. 2-oxoglutarate + a [2-oxoglutarate dehydrogenase E2 protein] N6-lipoyl-L-lysine + H+ => a [2-oxoglutarate dehydrogenase E2 protein] N6-S-succinyldihydrolipoyl-L-lysine + CO2 (EC 1.2.4.2; 2OXOGLUTDECARB-RXN)
   enzyme: 2-oxoglutarate decarboxylase, encoded by Oropetium_20150105_08792
   follows step 3
2. coenzyme A + a [2-oxoglutarate dehydrogenase E2 protein] N6-S-succinyldihydrolipoyl-L-lysine => succinyl-CoA + a [2-oxoglutarate dehydrogenase E2 protein] N6-dihydrolipoyl-L-lysine (EC 2.3.1.61; RXN0-1147)
   enzyme: dihydrolipoyltranssuccinylase, encoded by Oropetium_20150105_11278, Oropetium_20150105_08772
3. a [2-oxoglutarate dehydrogenase E2 protein] N6-dihydrolipoyl-L-lysine + NAD+ => a [2-oxoglutarate dehydrogenase E2 protein] N6-lipoyl-L-lysine + NADH + H+ (EC 1.8.1.4; RXN-7716)
   no enzyme is linked to this step in the database

Genes (3): Oropetium_20150105_08792, Oropetium_20150105_11278, Oropetium_20150105_08772
